Organism: Spirodela polyrhiza
Source: MapMan bin assignment (PLAZA 5.0)

Genes assigned to this bin (1):
- Spipo5G0030100

MapMan bin: Protein homeostasis > ubiquitin-proteasome system > membrane-associated protein degradation > inner nuclear membrane-associated protein degradation (INMAD) > substrate-to-CDC48 bridging factor (PUX3/4/5)
Identifier: 19.2.4.5.1
Parent bin: Protein homeostasis > ubiquitin-proteasome system > membrane-associated protein degradation > inner nuclear membrane-associated protein degradation (INMAD)
